Organism: Solanum tuberosum

Inferred computationally, by protein orthology, from the curated rice pathway; names of forms and residue numbers follow that pathway's proteins.

Steps, following the curated links (steps without a link are placed after those that make their inputs):

(1) ornithine carbamoyltransferase
Reaction: L-Cit + Pi => L-Orn + CAP
Compartment: cytosol
Catalyst: Homologues of ornithine carbamoyltransferase (LOC_OS02G47590), ornithine carbamoyltransferase activity (EC 2.1.3.3)
Where:
  L-Cit = L-citrulline zwitterion
  L-Orn = L-ornithinium(1+)
  CAP = carbamoyl phosphate(2-)
  Homologues of ornithine carbamoyltransferase (LOC_OS02G47590) = any of LOC102598576, LOC102591304
Follows, from another pathway: Synthesis of L-Ornithine catalyzed by acetyltransferase; Synthesis of L-Ornithine catalyzed by deacetylase
Followed by: step 2
Leads on, in another pathway, to: ornithine aminotransferase (L-glutamate-5-semialdehyde to L-ornithine)

(2) ornithine aminotransferase
Reaction: L-Orn + 2OG => L-Glu5S + L-Glu
Compartment: cytosol
Catalyst: PGSC0003DMG400029872, L-ornithine transaminase activity (EC 2.6.1.13)
Where:
  2OG = 2-oxoglutarate(2-)
  L-Glu5S = L-glutamic 5-semialdehyde zwitterion
  L-Glu = L-glutamate(1-)
Followed by: step 1
Leads on, in another pathway, to: ornithine carbamoyltransferase (L-ornithine to L-citrulline)

(3) pyrroline-5-carboxylate reductase
Reaction: 1PYR-5COOH + NAD(P)H + H+ => L-Pro + NAD(P)+
Compartment: cytosol
Catalyst: LOC102593772, pyrroline-5-carboxylate reductase activity (EC 1.5.1.2)
Where:
  1PYR-5COOH = (S)-1-pyrroline-5-carboxylate
  NAD(P)H = any of NADH, NADPH
  L-Pro = L-proline zwitterion
  NAD(P)+ = any of NAD+, NADP+

Participating genes (4): LOC102591304, LOC102593772, LOC102598576, PGSC0003DMG400029872

Name of the pathway: Proline biosynthesis V (from arginine)
Plant Reactome R-STU-1119318; GO: L-proline biosynthetic process (GO:0055129)

Part of: Amino acid biosynthesis